Organism: Aspergillus glaucus CBS 516.65. Proteins placed by automatic annotation (unreviewed entries).

Member: triose-phosphate isomerase (EC 5.3.1.1). Genes: ASPGLDRAFT_868103 (A0A1L9V954), ASPGLDRAFT_130142 (A0A1L9VER6)
  D-glyceraldehyde 3-phosphate = dihydroxyacetone phosphate [RHEA:18585]
Member: phosphoenolpyruvate carboxykinase (ATP) (EC 4.1.1.49). Genes: ASPGLDRAFT_45000 (A0A1L9VQ41)
  oxaloacetate + ATP = phosphoenolpyruvate + ADP + CO2 [RHEA:18617]
Member: pyruvate carboxylase (EC 6.4.1.1). Genes: ASPGLDRAFT_58308 (A0A1L9VJ36)
  hydrogencarbonate + pyruvate + ATP = oxaloacetate + ADP + phosphate + H(+) [RHEA:20844]

Pathway: gluconeogenesis (carbohydrate biosynthesis) in Aspergillus glaucus CBS 516.65.
